C5-Branched dibasic acid metabolism - Corynebacterium simulans
KEGG pathway csp00660
Organism: Corynebacterium simulans (Prokaryotes > Bacteria > Actinomycetota > Corynebacterium)
Genes are placed on KEGG's reference pathway by orthology. The organism may not use every step.
Class: Metabolism > Carbohydrate metabolism

Isoleucine biosynthesis, pyruvate => 2-oxobutanoate (module M00535, partly present)
1. Pyruvate => (R)-2-Methylmalate. Reaction R07399. No gene is listed for this step.
2. (R)-2-Methylmalate <=> 2-Methylmaleate. (R)-2-Methylmalate <=> 2-Methylmaleate + H2O (R03896, EC 4.2.1.35). Catalysed by 3-isopropylmalate/(R)-2-methylmalate dehydratase large subunit: leuC (WM42_0200); 3-isopropylmalate/(R)-2-methylmalate dehydratase small subunit: leuD (WM42_0199).
3. 2-Methylmaleate <=> D-erythro-3-Methylmalate. 2-Methylmaleate + H2O <=> D-erythro-3-Methylmalate (R03898, EC 4.2.1.35). Catalysed by 3-isopropylmalate/(R)-2-methylmalate dehydratase large subunit: leuC; 3-isopropylmalate/(R)-2-methylmalate dehydratase small subunit: leuD.
4. D-erythro-3-Methylmalate <=> 2-Oxobutanoate. 2-Oxobutanoate + CO2 + NADH + H+ <=> D-erythro-3-Methylmalate + NAD+ (R00994, EC 1.1.1.85). Catalysed by 3-isopropylmalate dehydrogenase: leuB (WM42_0222).

Further reactions
Pyruvate => (S)-2-Acetolactate. (S)-2-Acetolactate + CO2 <=> 2 Pyruvate (R00226, EC 2.2.1.6). Catalysed by acetolactate synthase I/II/III large subunit: ilvB (WM42_0228), WM42_0718; acetolactate synthase I/III small subunit: ilvN (WM42_0227).
(S)-2-Acetolactate => (R)-Acetoin. (S)-2-Acetolactate <=> (R)-Acetoin + CO2 (R02948, EC 4.1.1.5). Catalysed by acetolactate decarboxylase: budA (WM42_0787).
